Pathway: Toll and Imd signaling pathway - Triplophysa dalaica
KEGG pathway tdw04624
Organism: Triplophysa dalaica (Eukaryotes > Animals > Fishes > Cypriniformes)
Genes are placed on KEGG's reference pathway by orthology. The organism may not use every step.
Class: Organismal Systems > Immune system

Interactions and regulation (reference wiring, genes placed by orthology)
  Key: -> activation, -| inhibition, => induced expression, =| repressed expression, --- binding, -+- dissociation, ..> indirect effect, -/- lost interaction, ... state change.
  irak4 --- myd88; irak1
  irak1 -> nfkbiaa/nfkbiab (phosphorylation)
  nfkbiaa/nfkbiab --- rel
  fbxw11b/fbxw11a -> nfkbiaa/nfkbiab (ubiquitination)
  duox -> Hydrogen peroxide
  mapk14b group (mapk14b, mapk12b, mapk11, mapk12a, mapk14a, mapk13, zgc:171775) -> atf2 (phosphorylation)
  ube2d3 group (ube2d3, ube2d1a, ube2d2, ube2d2l, ube2d1b, ube2d4) --- ube2v1/ube2v2; birc2
  ube2v1/ube2v2 --- ube2nb/ube2na
  birc2 --- ube2nb/ube2na
  birc2 --- casp22 group (casp22, casp8, casp10, 130424509 [CASP8], 130424805 [CASP8]) (ubiquitination)
  casp22 group --- fadd
  map3k7 -> map2k7 (phosphorylation)
  map3k7 --- tab2
  map2k7 -> mapk9/mapk10/mapk8a (phosphorylation)
  ikbkb -> nfkb1 (phosphorylation)
  faf1 -| nfkb1

Genes
  pglyrp2 (130424269): peptidoglycan recognition protein [K01446]
  pglyrp6 (130426483): peptidoglycan recognition protein [K01446]
  pglyrp5 (130435545): peptidoglycan recognition protein [K01446]
  fadd (130411206): FAS-associated death domain protein [K02373]
  nfkb1 (130438512): nuclear factor NF-kappa-B p105 subunit isoform X1 [K02580]
  fbxw11b (130412180): LOW QUALITY PROTEIN: F-box and WD repeat domain-containing 11-B [K03362]
  fbxw11a (130438321): F-box and WD repeat domain-containing 11-A isoform X1 [K03362]
  casp22 (130419358): caspase 8 [K04398; EC 3.4.22.61]
  casp8 (130424457): caspase 8 [K04398; EC 3.4.22.61]
  130424509: caspase 8 [K04398; EC 3.4.22.61]
  130424805: caspase 8 [K04398; EC 3.4.22.61]
  casp10 (130428051): caspase 8 [K04398; EC 3.4.22.61]
  tab2 (130434055): TGF-beta-activated kinase 1 and MAP3K7-binding protein 2 isoform X1 [K04404]
  map3k7 (130434139): mitogen-activated protein kinase kinase kinase 7 isoform X1 [K04427; EC 2.7.11.25]
  map3k4 (130431293): mitogen-activated protein kinase kinase kinase 4 isoform X1 [K04428; EC 2.7.11.25]
  map2k7 (130439432): dual specificity mitogen-activated protein kinase kinase 7 isoform X1 [K04431; EC 2.7.12.2]
  mapk9 (130407470): mitogen-activated protein kinase 9 isoform X1 [K04440; EC 2.7.11.24]
  mapk10 (130407541): mitogen-activated protein kinase 10 isoform X1 [K04440; EC 2.7.11.24]
  mapk8a (130431875): mitogen-activated protein kinase 8 isoform X1 [K04440; EC 2.7.11.24]
  zgc:171775 (130409790): STKc_p38 domain-containing protein [K04441; EC 2.7.11.24]
  mapk14b (130409970): mitogen-activated protein kinase 14B isoform X1 [K04441; EC 2.7.11.24]
  mapk12b (130420398): mitogen-activated protein kinase 12b isoform X1 [K04441; EC 2.7.11.24]
  mapk11 (130420400): mitogen-activated protein kinase 11 [K04441; EC 2.7.11.24]
  mapk12a (130435326): mitogen-activated protein kinase 12 [K04441; EC 2.7.11.24]
  mapk14a (130440306): mitogen-activated protein kinase 14A isoform X1 [K04441; EC 2.7.11.24]
  mapk13 (130440337): mitogen-activated protein kinase 13 [K04441; EC 2.7.11.24]
  june (130420161): junE proto-oncogene, AP-1 transcription factor subunit [K04448]
  jun (130434107): transcription factor AP-1 [K04448]
  atf2 (130427747): cyclic AMP-dependent transcription factor ATF-2 isoform X1 [K04450]
  myd88 (130413368): myeloid differentiation primary response protein MyD88 [K04729]
  irak1 (130407154): interleukin-1 receptor-associated kinase 1 [K04730; EC 2.7.11.1]
  irak4 (130413857): interleukin-1 receptor-associated kinase 4 isoform X1 [K04733; EC 2.7.11.1]
  nfkbiaa (130434310): nuclear factor of kappa light polypeptide gene enhancer in B-cells inhibitor, alpha a [K04734]
  nfkbiab (130436753): nuclear factor of kappa light polypeptide gene enhancer in B-cells inhibitor, alpha b [K04734]
  ube2d3 (130431438): ubiquitin-conjugating enzyme E2 D3 isoform X1 [K06689; EC 2.3.2.23]
  ube2d1a (130437308): ubiquitin-conjugating enzyme E2 D1a [K06689; EC 2.3.2.23]
  ube2d2 (130437610): ubiquitin-conjugating enzyme E2 D2 [K06689; EC 2.3.2.23]
  ube2d2l (130438513): ubiquitin-conjugating enzyme E2D 2 (UBC4/5 homolog, yeast), like [K06689; EC 2.3.2.23]
  ube2d1b (130438935): ubiquitin-conjugating enzyme E2 D1b [K06689; EC 2.3.2.23]
  ube2d4 (130440379): ubiquitin-conjugating enzyme E2 D4 [K06689; EC 2.3.2.23]
  ikbkb (130439789): inhibitor of nuclear factor kappa-B kinase subunit beta [K07209; EC 2.7.11.10]
  rel (130431784): proto-oncogene c-Rel [K09254]
  ank2b (130407426): ankyrin-2 [K09255]
  ank2a (130410559): ankyrin-2 [K09255]
  ube2nb (130420846): ubiquitin-conjugating enzyme E2Nb [K10580; EC 2.3.2.23]
  ube2na (130435944): ubiquitin-conjugating enzyme E2Na [K10580; EC 2.3.2.23]
  ube2v1 (130410360): ubiquitin-conjugating enzyme E2 variant [K10704]
  ube2v2 (130413577): ubiquitin-conjugating enzyme E2 variant [K10704]
  duox (130414330): dual oxidase 1 [K13411; EC 1.6.3.1, 1.11.1.-]
  birc2 (130407543): baculoviral IAP repeat-containing protein 2 [K16060]
  faf1 (130439845): FAS-associated factor 1 [K20703]
